Chromatin organisation > post-translational histone modification > PRC1 bifunctional histone ubiquitination and methylation reader complex > core components > modification writer component BMI1
Quercus lobata, MapMan bin assignment (PLAZA 5.0)

Identifier: 12.3.6.1.1
Parent bin: Chromatin organisation > post-translational histone modification > PRC1 bifunctional histone ubiquitination and methylation reader complex > core components

Genes assigned to this bin (3):
- LOC115980101 (E3 ubiquitin protein ligase DRIP2-like)
- QL06p015285
- LOC115972314 (E3 ubiquitin protein ligase DRIP2-like)
